Lipopolysaccharide biosynthesis in Mucilaginibacter ginsenosidivorans

Class: Bacterial outer membrane biogenesis. Proteins placed by automatic annotation (unreviewed entries).

Member: 3-deoxy-8-phosphooctulonate synthase (EC 2.5.1.55). Genes: FRZ54_17185 (A0A5B8UYZ0)
  D-arabinose 5-phosphate + phosphoenolpyruvate + H2O = 3-deoxy-alpha-D-manno-2-octulosonate-8-phosphate + phosphate [RHEA:14053]
